# RNA polymerase - Vibrio owensii
KEGG pathway vow03020
Organism: Vibrio owensii (Prokaryotes > Bacteria > other Gammaproteobacteria > Vibrio)
Projected from a reference pathway through KEGG orthologs, so not all of it need apply to this organism.
Class: Genetic Information Processing > Transcription

Genes
  A9237_09120: DNA-directed RNA polymerase subunit beta [K03043; EC 2.7.7.6]
  A9237_09125: DNA-directed RNA polymerase subunit beta' [K03046; EC 2.7.7.6]
  A9237_06810: DNA-directed RNA polymerase subunit alpha [K03040; EC 2.7.7.6]
  A9237_07425: DNA-directed RNA polymerase subunit omega [K03060; EC 2.7.7.6]
